A KEGG organism pathway
Organism: Ornithorhynchus anatinus (platypus) (Eukaryotes > Animals > Mammals > Monotremata)
Derived from the reference map by orthology, which does not show that the pathway is active here.

## Reactions
- L-Glutamine => L-Glutamate. L-Glutamine + H2O <=> L-Glutamate + Ammonia (R00256, EC 3.5.1.2). Catalysed by glutaminase: GLS (100088607).
- L-Glutamate <=> 2-Oxoglutarate. L-Glutamate + NAD+ + H2O <=> 2-Oxoglutarate + Ammonia + NADH + H+ (R00243, EC 1.4.1.3). Catalysed by glutamate dehydrogenase (NAD(P)+): 100076659.
- L-Glutamate <=> 2-Oxoglutarate. L-Glutamate + NADP+ + H2O <=> 2-Oxoglutarate + Ammonia + NADPH + H+ (R00248, EC 1.4.1.3). Catalysed by glutamate dehydrogenase (NAD(P)+): 100076659.
- D-Glutamine => D-Glutamate. D-Glutamine + H2O <=> D-Glutamate + Ammonia (R01579, EC 3.5.1.2). Catalysed by glutaminase: GLS.

This pathway is D-Glutamine and D-glutamate metabolism - Ornithorhynchus anatinus (platypus).
KEGG pathway oaa00471
Class: Metabolism > Metabolism of other amino acids
